A KEGG organism pathway
Organism: Cynoglossus semilaevis (tongue sole) (Eukaryotes > Animals > Fishes > other Teleostei)
The steps and any description are KEGG's general ones. This genome's genes are matched to them by orthology.

Reaction sequence 1 (genes listed for only part of it)
Step 1: (6Z,9Z,12Z,15Z,18Z,21Z)-Tetracosahexaenoyl-CoA => (2E,6Z,9Z,12Z,15Z,18Z,21Z)-Tetracosaheptaenoyl-CoA. (6Z,9Z,12Z,15Z,18Z,21Z)-Tetracosahexaenoyl-CoA + Oxygen <=> (2E,6Z,9Z,12Z,15Z,18Z,21Z)-Tetracosaheptaenoyl-CoA + Hydrogen peroxide (R07934, EC 1.3.3.6). Catalysed by acyl-CoA oxidase: acox1 (103383777), acox3 (103391807).
Step 2: (2E,6Z,9Z,12Z,15Z,18Z,21Z)-Tetracosaheptaenoyl-CoA => (3R,6Z,9Z,12Z,15Z,18Z,21Z)-3-Hydroxytetracosahexaenoyl-CoA. Reaction R07935. No gene is listed for this step.
Step 3: (3R,6Z,9Z,12Z,15Z,18Z,21Z)-3-Hydroxytetracosahexaenoyl-CoA => (6Z,9Z,12Z,15Z,18Z,21Z)-3-Oxotetracosahexaenoyl-CoA. Reaction R07936. No gene is listed for this step.
Step 4: (6Z,9Z,12Z,15Z,18Z,21Z)-3-Oxotetracosahexaenoyl-CoA => (4Z,7Z,10Z,13Z,16Z,19Z)-Docosahexaenoyl-CoA. (4Z,7Z,10Z,13Z,16Z,19Z)-Docosahexaenoyl-CoA + Acetyl-CoA <=> CoA + (6Z,9Z,12Z,15Z,18Z,21Z)-3-Oxotetracosahexaenoyl-CoA (R07937, EC 2.3.1.16, 2.3.1.176). Catalysed by acetyl-CoA acyltransferase 1: acaa1 (103383387); sterol carrier protein 2: scp2a (103395834).
Step 5: New starting compound: (6Z,9Z,12Z,15Z,18Z)-Tetracosapentaenoyl-CoA => (2E,6Z,9Z,12Z,15Z,18Z)-Tetracosahexaenoyl-CoA. (6Z,9Z,12Z,15Z,18Z)-Tetracosapentaenoyl-CoA + Oxygen <=> (2E,6Z,9Z,12Z,15Z,18Z)-Tetracosahexaenoyl-CoA + Hydrogen peroxide (R07950, EC 1.3.3.6). Catalysed by acyl-CoA oxidase: acox1, acox3.
Step 6: (2E,6Z,9Z,12Z,15Z,18Z)-Tetracosahexaenoyl-CoA => (3R,6Z,9Z,12Z,15Z,18Z)-3-Hydroxytetracosapentaenoyl-CoA. Reaction R07951. No gene is listed for this step.
Step 7: (3R,6Z,9Z,12Z,15Z,18Z)-3-Hydroxytetracosapentaenoyl-CoA => (6Z,9Z,12Z,15Z,18Z)-3-Oxotetracosapentaenoyl-CoA. Reaction R07952. No gene is listed for this step.
Step 8: (6Z,9Z,12Z,15Z,18Z)-3-Oxotetracosapentaenoyl-CoA => (4Z,7Z,10Z,13Z,16Z)-Docosapentaenoyl-CoA. (4Z,7Z,10Z,13Z,16Z)-Docosapentaenoyl-CoA + Acetyl-CoA <=> CoA + (6Z,9Z,12Z,15Z,18Z)-3-Oxotetracosapentaenoyl-CoA (R07953, EC 2.3.1.16, 2.3.1.176). Catalysed by acetyl-CoA acyltransferase 1: acaa1; sterol carrier protein 2: scp2a.

Further reactions
  Palmitoyl-CoA => Hexadecanoic acid. Palmitoyl-CoA + H2O <=> CoA + Hexadecanoic acid (R01274, EC 3.1.2.2). Catalysed by acyl-coenzyme A thioesterase 7: acot7 (103384470).
  Palmitoyl-CoA => 3-Oxostearoyl-CoA + CO2 + CoA. Malonyl-CoA + Palmitoyl-CoA <=> 3-Oxostearoyl-CoA + CoA + CO2 (R07758, EC 2.3.1.199). Catalysed by elongation of very long chain fatty acids protein 6: 103387156.
  3-Oxostearoyl-CoA + NADPH + H+ => NADP+ + 3-Hydroxyoctadecanoyl-CoA. 3-Oxostearoyl-CoA + NADPH + H+ <=> 3-Hydroxyoctadecanoyl-CoA + NADP+ (R07759, EC 1.1.1.330). Catalysed by 17beta-estradiol 17-dehydrogenase / very-long-chain 3-oxoacyl-CoA reductase: hsd17b12b (103378812), hsd17b12a (103379805), hsd20b2 (103395421).
  3-Hydroxyoctadecanoyl-CoA => (2E)-Octadecenoyl-CoA. 3-Hydroxyoctadecanoyl-CoA <=> (2E)-Octadecenoyl-CoA + H2O (R07760, EC 4.2.1.134). Catalysed by very-long-chain (3R)-3-hydroxyacyl-CoA dehydratase: hacd1 (103377442), hacd4 (103385367), hacd2 (103391652), hacd3 (103398371).
  Oleoyl-CoA => (9Z)-Octadecenoic acid. Oleoyl-CoA + H2O <=> CoA + (9Z)-Octadecenoic acid (R08176, EC 3.1.2.2). Catalysed by acyl-coenzyme A thioesterase 7: acot7.
  Linoleoyl-CoA => gamma-Linolenoyl-CoA. Linoleoyl-CoA + 2 Ferrocytochrome b5 + Oxygen + 2 H+ <=> gamma-Linolenoyl-CoA + 2 Ferricytochrome b5 + 2 H2O (R03814, EC 1.14.19.3). Catalysed by acyl-CoA 6-desaturase (Delta-6 desaturase): fads2 (103380276).
  gamma-Linolenoyl-CoA => (6Z,9Z,12Z)-Octadecatrienoic acid. gamma-Linolenoyl-CoA + H2O <=> CoA + (6Z,9Z,12Z)-Octadecatrienoic acid (R08181, EC 3.1.2.2). Catalysed by acyl-coenzyme A thioesterase 7: acot7.
  Linoleoyl-CoA => Linoleate. Linoleoyl-CoA + H2O <=> CoA + Linoleate (R08177, EC 3.1.2.2). Catalysed by acyl-coenzyme A thioesterase 7: acot7.
  (9Z,12Z,15Z)-Octadecatrienoyl-CoA => (6Z,9Z,12Z,15Z)-Octadecatetraenoyl-CoA. (9Z,12Z,15Z)-Octadecatrienoyl-CoA + 2 Ferrocytochrome b5 + Oxygen + 2 H+ <=> (6Z,9Z,12Z,15Z)-Octadecatetraenoyl-CoA + 2 Ferricytochrome b5 + 2 H2O (R07933, EC 1.14.19.3). Catalysed by acyl-CoA 6-desaturase (Delta-6 desaturase): fads2.
  (9Z,12Z,15Z)-Octadecatrienoyl-CoA => (9Z,12Z,15Z)-Octadecatrienoic acid. (9Z,12Z,15Z)-Octadecatrienoyl-CoA + H2O <=> CoA + (9Z,12Z,15Z)-Octadecatrienoic acid (R08178, EC 3.1.2.2). Catalysed by acyl-coenzyme A thioesterase 7: acot7.
  Oleoyl-CoA => (6Z,9Z)-Octadecadienoyl-CoA. Oleoyl-CoA + 2 Ferrocytochrome b5 + Oxygen + 2 H+ <=> (6Z,9Z)-Octadecadienoyl-CoA + 2 Ferricytochrome b5 + 2 H2O (R12167, EC 1.14.19.3). Catalysed by acyl-CoA 6-desaturase (Delta-6 desaturase): fads2.
  Stearoyl-CoA => Octadecanoic acid. Stearoyl-CoA + H2O <=> CoA + Octadecanoic acid (R08174, EC 3.1.2.2). Catalysed by acyl-coenzyme A thioesterase 7: acot7.
  (9Z,12Z,15Z,18Z,21Z)-Tetracosapentaenoyl-CoA => (6Z,9Z,12Z,15Z,18Z,21Z)-Tetracosahexaenoyl-CoA. (9Z,12Z,15Z,18Z,21Z)-Tetracosapentaenoyl-CoA + 2 Ferrocytochrome b5 + Oxygen + 2 H+ <=> (6Z,9Z,12Z,15Z,18Z,21Z)-Tetracosahexaenoyl-CoA + 2 Ferricytochrome b5 + 2 H2O (R11110, EC 1.14.19.3). Catalysed by acyl-CoA 6-desaturase (Delta-6 desaturase): fads2.
  (9Z,12Z,15Z,18Z)-Tetracosatetraenoyl-CoA => (6Z,9Z,12Z,15Z,18Z)-Tetracosapentaenoyl-CoA. (9Z,12Z,15Z,18Z)-Tetracosatetraenoyl-CoA + 2 Ferrocytochrome b5 + Oxygen + 2 H+ <=> (6Z,9Z,12Z,15Z,18Z)-Tetracosapentaenoyl-CoA + 2 Ferricytochrome b5 + 2 H2O (R11111, EC 1.14.19.3). Catalysed by acyl-CoA 6-desaturase (Delta-6 desaturase): fads2.
  Icosenoyl-CoA => (8Z,11Z)-Icosadienoyl-CoA. Icosenoyl-CoA + 2 Ferrocytochrome b5 + Oxygen + 2 H+ <=> (8Z,11Z)-Icosadienoyl-CoA + 2 Ferricytochrome b5 + 2 H2O (R12168, EC 1.14.19.3). Catalysed by acyl-CoA 6-desaturase (Delta-6 desaturase): fads2.
  (11Z,14Z,17Z)-Icosatrienoyl-CoA => (8Z,11Z,14Z,17Z)-Icosatetraenoyl-CoA. (11Z,14Z,17Z)-Icosatrienoyl-CoA + 2 Ferrocytochrome b5 + Oxygen + 2 H+ <=> (8Z,11Z,14Z,17Z)-Icosatetraenoyl-CoA + 2 Ferricytochrome b5 + 2 H2O (R12170, EC 1.14.19.3). Catalysed by acyl-CoA 6-desaturase (Delta-6 desaturase): fads2.
  (11Z,14Z)-Icosadienoyl-CoA => 8,11,14-Eicosatrienoyl-CoA. (11Z,14Z)-Icosadienoyl-CoA + 2 Ferrocytochrome b5 + Oxygen + 2 H+ <=> 8,11,14-Eicosatrienoyl-CoA + 2 Ferricytochrome b5 + 2 H2O (R12171, EC 1.14.19.3). Catalysed by acyl-CoA 6-desaturase (Delta-6 desaturase): fads2.
  Palmitoyl-CoA => Sapienoyl-CoA. Palmitoyl-CoA + 2 Ferrocytochrome b5 + Oxygen + 2 H+ <=> Sapienoyl-CoA + 2 Ferricytochrome b5 + 2 H2O (R12172, EC 1.14.19.3). Catalysed by acyl-CoA 6-desaturase (Delta-6 desaturase): fads2.

Other genes on the map
  elovl5 (103387417): elongation of very long chain fatty acids protein 5 [K10244; EC 2.3.1.199]
  elovl4a (103388604): elongation of very long chain fatty acids protein 4-like [K10249; EC 2.3.1.199]
  elovl8b (103393619): elongation of very long chain fatty acids protein 4-like [K10249; EC 2.3.1.199]
  103397061: elongation of very long chain fatty acids protein 7 [K10250; EC 2.3.1.199]
  elovl7a (103398294): elongation of very long chain fatty acids protein 7 [K10250; EC 2.3.1.199]

This pathway is Biosynthesis of unsaturated fatty acids - Cynoglossus semilaevis (tongue sole).
KEGG pathway csem01040
Class: Metabolism > Lipid metabolism
